Selenocysteinyl-tRNA(Sec) biosynthesis in Pseudidiomarina halophila

Class: Aminoacyl-tRNA biosynthesis. Proteins placed by automatic annotation (unreviewed entries).

Sub-pathway: L-seryl-tRNA(Sec) from L-serine and tRNA(Sec)
Step 1 of 1: serine--tRNA ligase (EC 6.1.1.11). Genes: serS (CWI69_03540, A0A432Y0N2)
  tRNA(Ser) + L-serine + ATP = L-seryl-tRNA(Ser) + AMP + diphosphate + H(+) [RHEA:12292]
  tRNA(Sec) + L-serine + ATP = L-seryl-tRNA(Sec) + AMP + diphosphate + H(+) [RHEA:42580]
